Protein homeostasis > ubiquitin-proteasome system > ubiquitin-fold protein deconjugation > ubiquitin deconjugation > OTU deubiquitinase activities > deubiquitinase (OTU3-4)
Cucumis sativus L., MapMan bin assignment (PLAZA 5.0)

Identifier: 19.2.3.1.2.3
Parent bin: Protein homeostasis > ubiquitin-proteasome system > ubiquitin-fold protein deconjugation > ubiquitin deconjugation > OTU deubiquitinase activities

Genes assigned to this bin (4):
- CsaV3_5G035670
- CsaV3_3G034200
- CsaV3_3G039090
- CsaV3_5G030440
